L-ascorbate biosynthesis in Amborella trichopoda

Class: Cofactor biosynthesis. Proteins placed by automatic annotation (unreviewed entries).

Member: L-gulonolactone oxidase (EC 1.1.3.8). Genes: AMTR_s00109p00128740 (W1NSN4), AMTR_s00018p00252240 (W1PKS5)
  L-gulono-1,4-lactone + O2 = L-ascorbate + H2O2 + H(+) [RHEA:32363]
Other members. Genes: AMTR_s00045p00092660 (W1P262), AMTR_s00053p00045580 (W1PBP0)
